Chorismate biosynthesis in Intestinibaculum porci

Class: Metabolic intermediate biosynthesis. Proteins placed by automatic annotation (unreviewed entries).

Sub-pathway: chorismate from D-erythrose 4-phosphate and phosphoenolpyruvate
Step 1 of 7: 3-deoxy-7-phosphoheptulonate synthase (EC 2.5.1.54). Genes: SG0102_08910 (A0A3G9J473)
  D-erythrose 4-phosphate + phosphoenolpyruvate + H2O = 7-phospho-2-dehydro-3-deoxy-D-arabino-heptonate + phosphate [RHEA:14717]
Step 2 of 7: 3-dehydroquinate synthase (EC 4.2.3.4). Genes: aroB (SG0102_11790, A0A3G9JCV5)
  7-phospho-2-dehydro-3-deoxy-D-arabino-heptonate = 3-dehydroquinate + phosphate [RHEA:21968]
Step 3 of 7: 3-dehydroquinate dehydratase (EC 4.2.1.10). Genes: aroD (SG0102_05310, A0A3G9J346)
  3-dehydroquinate = 3-dehydroshikimate + H2O [RHEA:21096]
Step 4 of 7: shikimate dehydrogenase (NADP(+)) (EC 1.1.1.25); quinate/shikimate dehydrogenase [NAD(P)(+)] (EC 1.1.1.282); quinate/shikimate dehydrogenase (NAD(+)) (EC 1.1.1.24). Genes: aroE (SG0102_23460, A0A3G9JAB1)
  shikimate + NADP(+) = 3-dehydroshikimate + NADPH + H(+) [RHEA:17737]
  L-quinate + NAD(+) = 3-dehydroquinate + NADH + H(+) [RHEA:22364]
  shikimate + NAD(+) = 3-dehydroshikimate + NADH + H(+) [RHEA:17741]
Step 5 of 7: shikimate kinase (EC 2.7.1.71). Genes: aroK (SG0102_11830, A0A3G9JSX6)
  shikimate + ATP = 3-phosphoshikimate + ADP + H(+) [RHEA:13121]
Step 6 of 7: 3-phosphoshikimate 1-carboxyvinyltransferase (EC 2.5.1.19). Genes: aroA (SG0102_11800, A0A3G9J605)
  3-phosphoshikimate + phosphoenolpyruvate = 5-O-(1-carboxyvinyl)-3-phosphoshikimate + phosphate [RHEA:21256]
Step 7 of 7: chorismate synthase (EC 4.2.3.5). Genes: aroC (SG0102_11810, A0A3G9J4Z1)
  5-O-(1-carboxyvinyl)-3-phosphoshikimate = chorismate + phosphate [RHEA:21020]
